Polyunsaturated fatty acid biosynthesis in Colobus angolensis palliatus

Class: Lipid metabolism. Proteins placed by automatic annotation (unreviewed entries).

Member: very-long-chain 3-oxoacyl-CoA synthase (EC 2.3.1.199). Genes: ELOVL3 (A0A2K5J6D1), ELOVL2 (A0A2K5KEB0)
  a very-long-chain acyl-CoA + malonyl-CoA + H(+) = a very-long-chain 3-oxoacyl-CoA + CO2 + CoA [RHEA:32727]
Member: very-long-chain 3-oxoacyl-CoA synthase (EC 2.3.1.199). Genes: ELOVL5 (A0A2K5JIL7)
  a very-long-chain acyl-CoA + malonyl-CoA + H(+) = a very-long-chain 3-oxoacyl-CoA + CO2 + CoA [RHEA:32727]
  (5Z,8Z,11Z,14Z)-eicosatetraenoyl-CoA + malonyl-CoA + H(+) = (7Z,10Z,13Z,16Z)-3-oxodocosatetraenoyl-CoA + CO2 + CoA [RHEA:36475]
  (9Z)-octadecenoyl-CoA + malonyl-CoA + H(+) = 3-oxo-(11Z)-eicosenoyl-CoA + CO2 + CoA [RHEA:36511]
  (9Z,12Z,15Z)-octadecatrienoyl-CoA + malonyl-CoA + H(+) = (11Z,14Z,17Z)-3-oxoeicosatrienoyl-CoA + CO2 + CoA [RHEA:36523]
  (9Z,12Z)-octadecadienoyl-CoA + malonyl-CoA + H(+) = (11Z,14Z)-3-oxoicosa-11,14-dienoyl-CoA + CO2 + CoA [RHEA:36503]
  (6Z,9Z,12Z)-octadecatrienoyl-CoA + malonyl-CoA + H(+) = 3-oxo-(8Z,11Z,14Z)-eicosatrienoyl-CoA + CO2 + CoA [RHEA:35379]
  (11Z)-octadecenoyl-CoA + malonyl-CoA + H(+) = 3-oxo-(13Z)-eicosenoyl-CoA + CO2 + CoA [RHEA:39679]
  (9Z)-hexadecenoyl-CoA + malonyl-CoA + H(+) = 3-oxo-(11Z)-octadecenoyl-CoA + CO2 + CoA [RHEA:39675]
  (6Z,9Z,12Z,15Z)-octadecatetraenoyl-CoA + malonyl-CoA + H(+) = 3-oxo-(8Z,11Z,14Z,17Z)-eicosatetraenoyl-CoA + CO2 + CoA [RHEA:35391]
Member: acyl-CoA (8-3)-desaturase (EC 1.14.19.44). Genes: ENSCANG00000043280.1 (A0A2K5KDP4)
  (8Z,11Z,14Z,17Z)-eicosatetraenoyl-CoA + 2 Fe(II)-[cytochrome b5] + O2 + 2 H(+) = (5Z,8Z,11Z,14Z,17Z)-eicosapentaenoyl-CoA + 2 Fe(III)-[cytochrome b5] + 2 H2O [RHEA:46420]
  (8Z,11Z,14Z)-eicosatrienoyl-CoA + 2 Fe(II)-[cytochrome b5] + O2 + 2 H(+) = (5Z,8Z,11Z,14Z)-eicosatetraenoyl-CoA + 2 Fe(III)-[cytochrome b5] + 2 H2O [RHEA:46424]
  (11E)-octadecenoyl-CoA + 2 Fe(II)-[cytochrome b5] + O2 + 2 H(+) = (5Z,11E)-octadecadienoyl-CoA + 2 Fe(III)-[cytochrome b5] + 2 H2O [RHEA:46060]
Member: acyl-CoA 6-desaturase (EC 1.14.19.3). Genes: ENSCANG00000043575.1 (A0A2K5KFD0)
  (9Z,12Z,15Z)-octadecatrienoyl-CoA + 2 Fe(II)-[cytochrome b5] + O2 + 2 H(+) = (6Z,9Z,12Z,15Z)-octadecatetraenoyl-CoA + 2 Fe(III)-[cytochrome b5] + 2 H2O [RHEA:47144]
  (9Z,12Z)-octadecadienoyl-CoA + 2 Fe(II)-[cytochrome b5] + O2 + 2 H(+) = (6Z,9Z,12Z)-octadecatrienoyl-CoA + 2 Fe(III)-[cytochrome b5] + 2 H2O [RHEA:47140]
  (11Z,14Z,17Z)-eicosatrienoyl-CoA + 2 Fe(II)-[cytochrome b5] + O2 + 2 H(+) = (8Z,11Z,14Z,17Z)-eicosatetraenoyl-CoA + 2 Fe(III)-[cytochrome b5] + 2 H2O [RHEA:39571]
  (9Z,12Z,15Z,18Z,21Z)-tetracosapentaenoyl-CoA + 2 Fe(II)-[cytochrome b5] + O2 + 2 H(+) = (6Z,9Z,12Z,15Z,18Z,21Z)-tetracosahexaenoyl-CoA + 2 Fe(III)-[cytochrome b5] + 2 H2O [RHEA:36999]
  (11E)-octadecenoyl-CoA + 2 Fe(II)-[cytochrome b5] + O2 + 2 H(+) = (6Z,11E)-octadecadienoyl-CoA + 2 Fe(III)-[cytochrome b5] + 2 H2O [RHEA:46064]
  (11Z,14Z)-eicosadienoyl-CoA + 2 Fe(II)-[cytochrome b5] + O2 + 2 H(+) = (8Z,11Z,14Z)-eicosatrienoyl-CoA + 2 Fe(III)-[cytochrome b5] + 2 H2O [RHEA:39567]
Other members. Genes: ENSCANG00000036035.1 (A0A2K5J8W7), ENSCANG00000043505.1 (A0A2K5KF14)
